One subsystem of AGORA2 Desulfomicrobium orale DSM 12838, a genome-scale metabolic model of Desulfomicrobium orale DSM 12838, version 2.01: 6 reactions and 5 genes.

1. 4-Hydroxy-L-threonine synthase, EC 4.2.3.1
   Water + O-Phospho-4-hydroxy-L-threonine -> 4-Hydroxy-L-threonine + hydrogenphosphate  (cytosol)
   Genes: AXF15_RS02010
   MetaNetX MNXR239

2. Erythrose 4-phosphate dehydrogenase, EC 1.2.1.72
   D-Erythrose 4-phosphate + Water + Nicotinamide adenine dinucleotide <-> 4-Phospho-D-erythronate + 2 proton + Nicotinamide adenine dinucleotide - reduced  (cytosol)
   Genes: AXF15_RS05165 or AXF15_RS03730
   MetaNetX MNXR1822

3. Pyridoxine biosynthesis glutamine amidotransferase, EC 2.4.2.-
   Glyceraldehyde 3-phosphate + L-glutamine + D-ribulose 5-phosphate(2-) -> L-glutamate + 3 Water + proton + hydrogenphosphate + Pyridoxal 5-phosphate  (cytosol)
   Genes: AXF15_RS10290
   MetaNetX MNXR79873

4. Pyridoxamine Kinase, EC 2.7.1.35
   ATP + Pyridoxamine -> ADP + proton + Pyridoxamine 5-phosphate  (cytosol)
   Genes: AXF15_RS00280
   Rhea 25107; KEGG R02493; MetaNetX MNXR103357

5. Pyridoxal Kinase, EC 2.7.1.35
   ATP + Pyridoxal -> ADP + proton + Pyridoxal 5-phosphate  (cytosol)
   Genes: AXF15_RS00280
   Rhea 10227; KEGG R00174; MetaNetX MNXR103361

6. Pyridoxine Kinase, EC 2.7.1.35
   ATP + Pyridoxine -> ADP + proton + Pyridoxine 5-phosphate  (cytosol)
   Genes: AXF15_RS00280
   Rhea 25111; KEGG R01909; MetaNetX MNXR103362

Genes: AXF15_RS02010, AXF15_RS05165, AXF15_RS03730, AXF15_RS10290, AXF15_RS00280

Subsystem: Vitamin B6 metabolism